23S rRNA modification in Opitutus terrae PB90-1

Genome GCF_000019965.1 (Verrucomicrobiota); 7 of 12 orthologous groups present.

- RlmJ, 23S rRNA A2030 N6-methylase RlmJ (COG2961; EC 2.1.1.266): OTER_RS12080 (WP_012375201.1, 297 aa)
- RlmK, 23S rRNA G2069 N7-methylase RlmK or C1962 C5-methylase RlmI (COG1092; EC 2.1.1.264): OTER_RS04245 (WP_012373667.1, 311 aa), OTER_RS13020 (WP_012375388.1, 413 aa), OTER_RS13690 (WP_012375518.1, 408 aa)
- RlmM, 23S rRNA C2498 (ribose-2'-O)-methylase RlmM (COG2933; EC 2.1.1.186): OTER_RS09110 (WP_012374610.1, 344 aa)
- RlmN, 23S rRNA A2503 and tRNA A37 adenine C2-methylase RlmN (COG0820; EC 2.1.1.192): OTER_RS01870 (WP_012373200.1, 355 aa), OTER_RS04210 (WP_044892139.1, 382 aa), OTER_RS21120 (WP_012376983.1, 374 aa)
- RlhA, 23S rRNA C2501 and tRNA U34 5'-hydroxylation protein RlhA/YrrN/YrrO (COG0826): OTER_RS08355 (WP_012374470.1, 852 aa)
- RluA, 23S rRNA- or tRNA-specific pseudouridine synthase RluA (COG0564; EC 5.4.99.28;EC 5.4.99.29): OTER_RS02490 (WP_012373322.1, 268 aa), OTER_RS13405 (WP_012375460.1, 279 aa), OTER_RS15250 (WP_012375822.1, 311 aa), OTER_RS18965 (WP_012376557.1, 255 aa)
- YhaM, 23S rRNA maturation 3'-5' exoribonuclease YhaM (COG3481): OTER_RS15625 (WP_012375896.1, 330 aa)
Not found in this genome: RlmE (COG0293), RlmF (COG3129), RlmH (COG1576), RlmL (COG0116), MrnC (COG1939)
